Organism: Oryza sativa ssp. indica
Source: MapMan bin assignment (PLAZA 5.0)

Genes assigned to this bin (6):
OsR498G1018799900.01, OsR498G0510715700.01, OsR498G0611490500.01, OsR498G0305242000.01, OsR498G0816078200.01, OsR498G0408834700.01

MapMan bin: Protein homeostasis > ubiquitin-proteasome system > membrane-associated protein degradation > CDC48-NPL4-UFD1 chaperone complex > platform ATPase component CDC48
Identifier: 19.2.4.1.1
Parent bin: Protein homeostasis > ubiquitin-proteasome system > membrane-associated protein degradation > CDC48-NPL4-UFD1 chaperone complex
